Gut microbiome atlas model msp_1718: Tryptophan metabolism
Organism: unclassified Blautia (metagenomic species pangenome msp_1718)
7 reactions.
The model file names no subsystems; reactions are grouped by the subsystem or pathway that their identifiers have in BiGG, VMH, KEGG or MetaCyc, so a group may be only a fragment of its pathway.

reaction | equation | compartment | EC | gene rule | PMID
rxn00484: L-Tryptophan decarboxy-lyase | L-Tryptophan + H+ -> CO2 + Tryptamine | cytosol | 4.1.1.28 | - | -
rxn00729: N-Formylanthranilate amidohydrolase | H2O + Formylanthranilate <-> Formate + H+ + Anthranilate | cytosol | 3.5.1.9 | - | -
rxn01437: N-Formyl-L-kynurenine amidohydrolase | H2O + N-Formylkynurenine <-> Formate + H+ + L-Kynurenine | cytosol | 3.5.1.9 | - | -
rxn03362: Aryl-formylamine amidohydrolase | H2O + 5-Hydroxy-N-formylkynurenine <-> Formate + H+ + 5-Hydroxykynurenine | cytosol | 3.5.1.9 | - | -
rxn03360: 5-Hydroxykynurenamine decarboxy-lyase | H+ + 5-Hydroxykynurenine -> CO2 + 5-Hydroxykynurenamine | cytosol | 4.1.1.28 | - | -
rxn01948: 5-Hydroxy-L-tryptophan decarboxy-lyase | H+ + 5-Hydroxy-L-tryptophan -> CO2 + Serotonin | cytosol | 4.1.1.28 | - | -
rxn02219: 3-Indoleacetonitrile aminohydrolase | 2 H2O + 3-Indoleacetonitrile <-> NH3 + Indoleacetate | cytosol | 3.5.5.1 | - | -